Organism: Larkinella insperata LMG22510, genome GCF_026248825.1 (Bacteroidota); 10 of 12 orthologous groups of one pathway present.

- ArgA, N-acetylglutamate synthase (COG1246; EC 2.3.1.1): OQ371_RS02595 (WP_265992195.1, 146 aa), OQ371_RS10255 (WP_265993667.1, 169 aa), OQ371_RS12920 (WP_265994186.1, 155 aa), OQ371_RS16145 (WP_265989161.1, 314 aa)
  L-glutamate + acetyl-CoA = N-acetyl-L-glutamate + CoA + H(+)
- ArgB, N-acetylglutamate kinase (COG0548; EC 2.7.2.8): OQ371_RS02480 (WP_265992164.1, 266 aa)
  N-acetyl-L-glutamate + ATP = N-acetyl-L-glutamyl 5-phosphate + ADP
- ArgC, N-acetyl-gamma-glutamylphosphate reductase (COG0002; EC 1.2.1.38): OQ371_RS05185 (WP_265992722.1, 327 aa)
  N-acetyl-L-glutamate 5-semialdehyde + phosphate + NADP(+) = N-acetyl-L-glutamyl 5-phosphate + NADPH + H(+)
- ArgD, Acetylornithine aminotransferase (COG4992; EC 2.6.1.11;EC 2.6.1.17): OQ371_RS02490 (WP_265992168.1, 375 aa), OQ371_RS07440 (WP_265993161.1, 415 aa), OQ371_RS21365 (WP_265994347.1, 395 aa)
  N(2)-acetyl-L-ornithine + 2-oxoglutarate = N-acetyl-L-glutamate 5-semialdehyde + L-glutamate; N-succinyl-(2S,6S)-2,6-diaminopimelate + 2-oxoglutarate = (S)-2-succinylamino-6-oxoheptanedioate + L-glutamate
- ArgE, Acetylornithine deacetylase (COG0624; EC 3.5.1.16): OQ371_RS04420 (WP_265992573.1, 360 aa), OQ371_RS06020 (WP_265992881.1, 459 aa), OQ371_RS08980 (WP_265993432.1, 485 aa), OQ371_RS13350 (WP_265988434.1, 432 aa), OQ371_RS14055 (WP_265988627.1, 427 aa)
  N(2)-acetyl-L-ornithine + H2O = L-ornithine + acetate
- CarA, Carbamoylphosphate synthase small subunit (COG0505; EC 6.3.5.5): OQ371_RS08835 (WP_265993404.1, 371 aa)
  hydrogencarbonate + L-glutamine + 2 ATP + H2O = carbamoyl phosphate + L-glutamate + 2 ADP + phosphate + 2 H(+)
- CarB, Carbamoylphosphate synthase large subunit (COG0458; EC 6.3.5.5): OQ371_RS11045 (WP_265993822.1, 964 aa)
  hydrogencarbonate + L-glutamine + 2 ATP + H2O = carbamoyl phosphate + L-glutamate + 2 ADP + phosphate + 2 H(+)
- ArgF, Ornithine carbamoyltransferase (COG0078; EC 2.1.3.3): OQ371_RS02485 (WP_265992166.1, 315 aa)
  carbamoyl phosphate + L-ornithine = L-citrulline + phosphate + H(+)
- ArgG, Argininosuccinate synthase (COG0137; EC 6.3.4.5): OQ371_RS05175 (WP_265992720.1, 401 aa)
  L-citrulline + L-aspartate + ATP = 2-(N(omega)-L-arginino)succinate + AMP + diphosphate + H(+)
- ArgH, Argininosuccinate lyase (COG0165; EC 4.3.2.1): OQ371_RS04455 (WP_265992580.1, 452 aa)
  2-(N(omega)-L-arginino)succinate = fumarate + L-arginine
Not found in this genome: ArgJ (COG1364), ArgD (COG0160)

Pathway or system: Arginine biosynthesis.
